CDP-diacylglycerol degradation in Dickeya chrysanthemi Ech1591

Class: Phospholipid metabolism. Proteins placed by automatic annotation (unreviewed entries).

Sub-pathway: phosphatidate from CDP-diacylglycerol
Step 1 of 1: CDP-diacylglycerol diphosphatase (EC 3.6.1.26). Genes: Dd1591_2621 (C6CM69)
  a CDP-1,2-diacyl-sn-glycerol + H2O = a 1,2-diacyl-sn-glycero-3-phosphate + CMP + 2 H(+) [RHEA:15221]
